L-citrulline biosynthesis

Organism: Cicer arietinum ICC4958
Source: Carietinum_icc4958Cyc enzyme list, placed on PMN pathways by enzyme name (computationally predicted pathway/genome database)

Reactions in order:
1. L-glutamine + H2O => L-glutamate + ammonia + H+ (EC 3.5.1.38, 3.5.1.2; GLUTAMIN-RXN)
   enzyme: glutaminase, encoded by Ca_19727, Ca_13767, Ca_13769, Ca_14034, Ca_14148, Ca_00545, Ca_06898, Ca_01714, Ca_26315, Ca_26773, Ca_15750, Ca_02459, Ca_16295, Ca_28642, Ca_28668, Ca_16952, Ca_03782, Ca_20408, Ca_09845, Ca_04287, Ca_10165, Ca_29763, Ca_17903, Ca_18189, Ca_18610, Ca_12274, Ca_12303, Ca_12395, Ca_12448
2. L-glutamate + ATP => γ-L-glutamyl 5-phosphate + ADP (EC 2.7.2.11; GLUTKIN-RXN)
   enzyme: glutamate 5-kinase, encoded by Ca_05526, Ca_05527, Ca_06005, Ca_15321, Ca_15325, Ca_16326, Ca_08802, Ca_30083, Ca_18185, Ca_11419, Ca_18513
3. γ-L-glutamyl 5-phosphate + NADPH + H+ => L-glutamate 5-semialdehyde + phosphate + NADP+ (EC 1.2.1.41; GLUTSEMIALDEHYDROG-RXN)
   enzyme: glutamate-5-semialdehyde dehydrogenase, encoded by Ca_05526, Ca_05527, Ca_06005, Ca_15321, Ca_15325, Ca_16326, Ca_08802, Ca_30083, Ca_18185, Ca_11419, Ca_18513, Ca_18656
4. an electron-transfer quinone + L-proline [in] => an electron-transfer quinol + H+ [in] + (S)-1-pyrroline-5-carboxylate [in] (EC 1.5.5.2; RXN-14903; location: inner membrane (sensu Gram-negative Bacteria))
   enzyme: proline dehydrogenase, encoded by Ca_05766, Ca_04572, Ca_04792
5. H+ + H2O + (S)-1-pyrroline-5-carboxylate <=> L-glutamate 5-semialdehyde (SPONTPRO-RXN; spontaneous)
6. L-glutamate + L-glutamate 5-semialdehyde => L-ornithine + 2-oxoglutarate (EC 2.6.1.13; ORNITHINE-GLU-AMINOTRANSFERASE-RXN)
   enzyme: ornithine aminotransferase, encoded by Ca_16118
   follows step 3
7. H2O + L-arginine => urea + L-ornithine (EC 3.5.3.1; ARGINASE-RXN)
   enzyme: arginase, encoded by Ca_28310, Ca_18204
8. L-ornithine + carbamoyl phosphate <=> H+ + L-citrulline + phosphate (EC 2.1.3.3; ORNCARBAMTRANSFER-RXN)
   enzyme: ornithine carbamoyltransferase, encoded by Ca_24033, Ca_14601, Ca_28893
   follows step 6

Genes (50): Ca_19727, Ca_13767, Ca_13769, Ca_14034, Ca_14148, Ca_00545, Ca_06898, Ca_01714, Ca_26315, Ca_26773, Ca_15750, Ca_02459, Ca_16295, Ca_28642, Ca_28668, Ca_16952, Ca_03782, Ca_20408, Ca_09845, Ca_04287, Ca_10165, Ca_29763, Ca_17903, Ca_18189, Ca_18610, Ca_12274, Ca_12303, Ca_12395, Ca_12448, Ca_05526, Ca_05527, Ca_06005, Ca_15321, Ca_15325, Ca_16326, Ca_08802, Ca_30083, Ca_18185, Ca_11419, Ca_18513, Ca_18656, Ca_05766, Ca_04572, Ca_04792, Ca_16118, Ca_28310, Ca_18204, Ca_24033, Ca_14601, Ca_28893

Identifier: CITRULBIO-PWY
Pathway class: L-citrulline Biosynthesis
Linked pathways: L-proline -> L-proline biosynthesis I; L-glutamine -> L-glutamine biosynthesis I
Evidence in the reference record: computational

Summary (from the reference record of this pathway):
General Information: L-citrulline is a non-standard amino acid that is not normally incorporated into proteins during protein synthesis. The name citrulline was coined in 1930 from Citrullus lanatus var lanatus, the Latin name of the watermelon, from which it was first isolated. Citrulline might be an import metabolite involved in the shuttling of nitrogen between the mitochondrion and chloroplast. The existence of an ornithine-citrulline shuttle has been speculated. This shuttle would allow the safe transport of the toxic metabolite ammonia in the form of amino acids. The ornithine-citrulline shuttle also provides a means for the transport of carbon dioxide from mitochondria to plastids [PMID 16143558]. L-ornithine is an important precursor in the biosynthesis of polyamines. Note on the pathway's relevance in Arabidopsis: To the best of our knowledge, the pathway presented here has not been confirmed although all the steps of which it is composed have enzymes associated to them (experimentally demonstrated or not). For this reason, we have kept this pathway in the database until further evidence proves or disprove its existence. In plants, the conversion of L-glutamate to L-glutamate-5-semialdehyde is catalyzed by a bifunctional enzyme, δ1-pyrroline-5-carboxylate synthetase, that has both γ-glutamyl kinase and γ-glutamyl phosphate reductase activities [PMID 9223347].
